Organism: Trifolium pratense
Source: MapMan bin assignment (PLAZA 5.0)

Genes assigned to this bin (2):
- TPR.G16048
- TPR.G19151

MapMan bin: Clade-specific metabolism > Brassicaceae > glucosinolate biosynthesis > methylthioalkylmalate dehydrogenase (IPMDH)
Identifier: 30.1.1.4
Parent bin: Clade-specific metabolism > Brassicaceae > glucosinolate biosynthesis
